Citrate cycle (TCA cycle) in Planktothrix mougeotii
Subsystem of Planktothrix_mougeotii_NIVA-CYA_405_net_KBase_model (jackmeersman/ComputationalBiologyResearch), a genome-scale metabolic model of Planktothrix mougeotii. It holds 8 reactions and 10 genes.
The model file names no subsystems; reactions are grouped by the subsystem or pathway that their identifiers have in BiGG, VMH, KEGG or MetaCyc, so a group may be only a fragment of its pathway.

1. (S)-malate:NAD+ oxidoreductase (rxn00248_c0), EC 1.1.1.299, 1.1.1.37
   NAD + L-Malate <=> NADH + Oxaloacetate + H+  (cytosol_0)
   Genes: ((kb|g.215939.CDS.517)) or ((kb|g.215939.CDS.517))

2. acetyl CoA oxaloacetate C acetyltransferase thioester hydrolysing (rxn00256_c0), EC 2.3.3.1, 2.3.3.16, 2.3.3.3
   H2O + Acetyl-CoA + Oxaloacetate => CoA + H+ + Citrate  (cytosol_0)
   Genes: ((kb|g.215939.CDS.4409)) or ((kb|g.215939.CDS.3979 or kb|g.215939.CDS.2943))

3. citrate hydro lyase cis aconitate forming (rxn00974_c0), EC 4.2.1.3, 4.2.1.4
   Citrate <=> H2O + cis-Aconitate  (cytosol_0)
   Genes: kb|g.215939.CDS.931 or kb|g.215939.CDS.882

4. isocitrate hydro lyase cis aconitate forming (rxn01388_c0), EC 4.2.1.3
   Isocitrate <=> H2O + cis-Aconitate  (cytosol_0)
   Genes: kb|g.215939.CDS.882 or kb|g.215939.CDS.931

5. Succinate:CoA ligase (ADP-forming) (rxn00285_c0), EC 6.2.1.5
   ATP + CoA + Succinate <=> ADP + Phosphate + Succinyl-CoA  (cytosol_0)
   Genes: (kb|g.215939.CDS.2098) and (kb|g.215939.CDS.2423)

6. S malate hydro lyase fumarate forming (rxn00799_c0), EC 4.2.1.2
   L-Malate <=> H2O + Fumarate  (cytosol_0)
   Genes: kb|g.215939.CDS.4310

7. Isocitrate:NADP+ oxidoreductase (decarboxylating) (rxn01387_c0), EC 1.1.1.42
   NADP + Isocitrate <=> NADPH + H+ + Oxalosuccinate  (cytosol_0)
   Genes: kb|g.215939.CDS.496

8. oxalosuccinate carboxy lyase 2 oxoglutarate forming (rxn00199_c0), EC 1.1.1.42, 4.1.1.-
   H+ + Oxalosuccinate => CO2 + 2-Oxoglutarate  (cytosol_0)
   Genes: kb|g.215939.CDS.496